Organism: Thermoactinomyces mirandus. Proteins placed by automatic annotation (unreviewed entries).

Other members. Genes: H2C83_03860 (A0A7W1XQM9)

Pathway: L-methionine biosynthesis via salvage pathway (amino-acid biosynthesis) in Thermoactinomyces mirandus.
